Phosphatidylinositol phosphate biosynthesis in Thermomonospora curvata DSM 43183

Class: Phospholipid metabolism. Proteins placed by automatic annotation (unreviewed entries).

Member. Genes: Tcur_2100 (D1AEU1)
  a CDP-1,2-diacyl-sn-glycerol + 1D-myo-inositol 3-phosphate = a 1,2-diacyl-sn-glycero-3-phospho-(1D-myo-inositol-3-phosphate) + CMP + H(+) [RHEA:60504]
  1,2-di-(9Z-octadecenoyl)-sn-glycero-3-cytidine-5'-diphosphate + 1D-myo-inositol 3-phosphate = 1,2-di-(9Z-octadecenoyl)-sn-glycero-3-phospho-(1D-myo-inositol-3-phosphate) + CMP + H(+) [RHEA:61216]
